Organism: Shouchella clausii KSM-K16. Proteins placed by automatic annotation (unreviewed entries).

Sub-pathway: N(1)-(5-phospho-D-ribosyl)glycinamide from 5-phospho-alpha-D-ribose 1-diphosphate
Step 1 of 2: amidophosphoribosyltransferase (EC 2.4.2.14). Genes: purF (ABC1031, Q5WJ85)
  5-phospho-beta-D-ribosylamine + L-glutamate + diphosphate = 5-phospho-alpha-D-ribose 1-diphosphate + L-glutamine + H2O [RHEA:14905]
Step 2 of 2: phosphoribosylamine--glycine ligase (EC 6.3.4.13). Genes: purD (ABC1035, Q5WJ81)
  5-phospho-beta-D-ribosylamine + glycine + ATP = N(1)-(5-phospho-beta-D-ribosyl)glycinamide + ADP + phosphate + H(+) [RHEA:17453]

Sub-pathway: N(2)-formyl-N(1)-(5-phospho-D-ribosyl)glycinamide from N(1)-(5-phospho-D-ribosyl)glycinamide (10-formyl THF route)
Step 1 of 1: phosphoribosylglycinamide formyltransferase 1 (EC 2.1.2.2). Genes: purN (ABC1033, Q5WJ83)
  N(1)-(5-phospho-beta-D-ribosyl)glycinamide + (6R)-10-formyltetrahydrofolate = N(2)-formyl-N(1)-(5-phospho-beta-D-ribosyl)glycinamide + (6S)-5,6,7,8-tetrahydrofolate + H(+) [RHEA:15053]

Sub-pathway: 5-amino-1-(5-phospho-D-ribosyl)imidazole from N(2)-formyl-N(1)-(5-phospho-D-ribosyl)glycinamide
Step 1 of 2: phosphoribosylformylglycinamidine synthase (EC 6.3.5.3). Genes: purS (ABC1028, Q5WJ88)
  N(2)-formyl-N(1)-(5-phospho-beta-D-ribosyl)glycinamide + L-glutamine + ATP + H2O = 2-formamido-N(1)-(5-O-phospho-beta-D-ribosyl)acetamidine + L-glutamate + ADP + phosphate + H(+) [RHEA:17129]

Sub-pathway: 5-amino-1-(5-phospho-D-ribosyl)imidazole-4-carboxylate from 5-amino-1-(5-phospho-D-ribosyl)imidazole (N5-CAIR route)
Step 1 of 2: 5-(carboxyamino)imidazole ribonucleotide synthase (EC 6.3.4.18). Genes: purK (ABC1025, Q5WJ91)
  5-amino-1-(5-phospho-beta-D-ribosyl)imidazole + hydrogencarbonate + ATP = 5-carboxyamino-1-(5-phospho-D-ribosyl)imidazole + ADP + phosphate + 2 H(+) [RHEA:19317]
Step 2 of 2: 5-(carboxyamino)imidazole ribonucleotide mutase (EC 5.4.99.18). Genes: purE (ABC1024, Q5WJ92)
  5-carboxyamino-1-(5-phospho-D-ribosyl)imidazole + H(+) = 5-amino-1-(5-phospho-D-ribosyl)imidazole-4-carboxylate [RHEA:13193]

Sub-pathway: 5-amino-1-(5-phospho-D-ribosyl)imidazole-4-carboxamide from 5-amino-1-(5-phospho-D-ribosyl)imidazole-4-carboxylate
Step 2 of 2: adenylosuccinate lyase (EC 4.3.2.2). Genes: purB (ABC1026, Q5WJ90)
  N(6)-(1,2-dicarboxyethyl)-AMP = fumarate + AMP [RHEA:16853]
  (2S)-2-[5-amino-1-(5-phospho-beta-D-ribosyl)imidazole-4-carboxamido]succinate = 5-amino-1-(5-phospho-beta-D-ribosyl)imidazole-4-carboxamide + fumarate [RHEA:23920]

Sub-pathway: formate from 10-formyl-5,6,7,8-tetrahydrofolate
Step 1 of 1: formyltetrahydrofolate deformylase (EC 3.5.1.10). Genes: purU (ABC2781, Q5WE95)
  (6R)-10-formyltetrahydrofolate + H2O = (6S)-5,6,7,8-tetrahydrofolate + formate + H(+) [RHEA:19833]

Pathway: IMP biosynthesis via de novo pathway (purine metabolism) in Shouchella clausii KSM-K16.
